Coenzyme A biosynthesis in Algoriphagus formosus

Class: Cofactor biosynthesis. Proteins placed by automatic annotation (unreviewed entries).

Sub-pathway: CoA from (R)-pantothenate
Step 1 of 5: pantothenate kinase (EC 2.7.1.33). Genes: coaX (E1898_08410, A0A4R5V243), coaX (E1898_10970, A0A4V3AQW1)
  (R)-pantothenate + ATP = (R)-4'-phosphopantothenate + ADP + H(+) [RHEA:16373]
Step 3 of 5: phosphopantothenoylcysteine decarboxylase (EC 4.1.1.36); phosphopantothenate--cysteine ligase (CTP) (EC 6.3.2.5). Genes: coaBC (E1898_09320, A0A4R5V056)
  N-[(R)-4-phosphopantothenoyl]-L-cysteine + H(+) = (R)-4'-phosphopantetheine + CO2 [RHEA:16793]
  (R)-4'-phosphopantothenate + L-cysteine + CTP = N-[(R)-4-phosphopantothenoyl]-L-cysteine + CMP + diphosphate + H(+) [RHEA:19397]
Step 4 of 5: pantetheine-phosphate adenylyltransferase (EC 2.7.7.3). Genes: coaD (E1898_09720, A0A4R5UZH4)
  (R)-4'-phosphopantetheine + ATP + H(+) = 3'-dephospho-CoA + diphosphate [RHEA:19801]
Step 5 of 5: dephospho-CoA kinase (EC 2.7.1.24). Genes: coaE (E1898_06890, A0A4R5V3L4)
  3'-dephospho-CoA + ATP = ADP + CoA + H(+) [RHEA:18245]
